Organism: Rattus norvegicus (translated from human by orthology)
Evidence: text mining, prediction, high-throughput screens or automatic expansion of pathway diagrams; not curated as such by hand

Text-mined or predicted regulation:
1. E2f4 regulates transcription of [this gene product] [HTRIdb, PAZAR, DoRothEA confidence D; PMID 17531812]
2. Transcription factors without a cited paper, each regulates transcription of [this gene product]: A0A8I5ZMQ8, Ets1, Fos, Foxa1, Foxp1, Gata3, Mitf, Spi1, Tfap2c [PAZAR, DoRothEA confidence D]; A6ILF7, Bmal1, Nr2f6 [ReMap, DoRothEA confidence D]; A6IXY6 [ENCODE-proximal]; Hnf4a [ENCODE-proximal, PAZAR, DoRothEA confidence D]

Target: C1galt1
Identifier: A0A8I5ZNI5